UDP-alpha-D-xylose biosynthesis in Pontibacillus chungwhensis BH030062

Class: Nucleotide-sugar biosynthesis. Proteins placed by automatic annotation (unreviewed entries).

Other members. Genes: N780_17780 (A0A0A2UWF8)
